Organism: Gossypium hirsutum
Source: MapMan bin assignment (PLAZA 5.0)

Genes assigned to this bin (2):
- Gohir.D12G163600
- Gohir.A12G160200

MapMan bin: RNA biosynthesis > organelle machinery > RNA polymerase activities > plastid-encoded RNA polymerase (PEP) complex > essential co-factor components > component FLN2
Identifier: 15.6.1.2.2.12
Parent bin: RNA biosynthesis > organelle machinery > RNA polymerase activities > plastid-encoded RNA polymerase (PEP) complex > essential co-factor components
